Nitrogen metabolism in unclassified Lachnospiraceae (metagenomic species pangenome msp_0238)
Subsystem of Gut microbiome atlas model msp_0238, a genome-scale metabolic model of unclassified Lachnospiraceae (metagenomic species pangenome msp_0238). It holds 5 reactions.
The model file names no subsystems; reactions are grouped by the subsystem or pathway that their identifiers have in BiGG, VMH, KEGG or MetaCyc, so a group may be only a fragment of its pathway.

1. Ammonia:(acceptor) oxidoreductase, EC 1.7.1.10, 1.7.99.1
   NADH + 2 H+ + Hydroxylamine => H2O + NAD + NH3  (cytosol)

2. Nitrile aminohydrolase, EC 3.5.5.1, 3.5.5.2, 3.5.5.5, 3.5.5.7
   2 H2O + R-CN <=> NH3 + Carboxylic acid  (cytosol)

3. ATP:carbamate phosphotransferase, EC 2.7.2.2
   ADP + Carbamoylphosphate => ATP + H+ + Carbamate  (cytosol)

4. Ferrocytochrome-c:oxygen oxidoreductase, EC 1.7.2.1
   2 H+ + Nitrite + Cytochrome c2+ => H2O + Cytochrome c3+ + NO  (cytosol)

5. ammonia:ferricytochrome-c oxidoreductase, EC 1.7.2.2
   2 H2O + NH3 + 6 Cytochrome c3+ => 8 H+ + Nitrite + 6 Cytochrome c2+  (cytosol)